Organism: Homo sapiens
Modification: phosphorylation
Evidence: text mining, prediction, high-throughput screens or automatic expansion of pathway diagrams; not curated as such by hand; the effect may be indirect

Proteins and sites reported downstream:
1. AR: Ser310 [Sparser; PMID 21782001, 24397471, 24424504]

Upstream protein: PDIA3
Protein name: Protein disulfide-isomerase A3